# Exopolysaccharide biosynthesis - Prevotella histicola
KEGG pathway phis00543
Organism: Prevotella histicola (Prokaryotes > Bacteria > Bacteroidota > Prevotella)
Genes are placed on KEGG's reference pathway by orthology. The organism may not use every step.
Only part of this genome's gene assignments is listed here.
Class: Metabolism > Glycan biosynthesis and metabolism

Extracellular polysaccharides or exopolysaccharides (EPS) are diverse macromolecules synthesized by microorganisms and secreted into the surrounding environment. Major parts of biofilms for bacterial communities are formed by exopolysaccharides, such as colonic acid, alginate, Psl polysaccharide, poly-N-acetyl-glucosamine and vibrio polysaccharide. Other examples of EPSs include amylovoran and stewartan in plant-pathogenic bacteria, as well as industrially used xanthan.

Genes:
- J5A62_09035: serine acetyltransferase [K00640; EC 2.3.1.30]
- J5A62_06080: MBOAT family protein [K19294]
